Tricarboxylic acid cycle in Nitrosomonas halophila

Class: Carbohydrate metabolism. Proteins placed by automatic annotation (unreviewed entries).

Sub-pathway: isocitrate from oxaloacetate
Step 1 of 2: citrate synthase (unknown stereospecificity) (EC 2.3.3.16); citrate (Si)-synthase (EC 2.3.3.1). Genes: SAMN05421881_100757 (A0A1H3E9C4)
  oxaloacetate + acetyl-CoA + H2O = citrate + CoA + H(+) [RHEA:16845]
Step 2 of 2: aconitate hydratase (EC 4.2.1.3). Genes: SAMN05421881_102331 (A0A1H3I287)
  citrate = D-threo-isocitrate [RHEA:10336]

Sub-pathway: succinate from succinyl-CoA (ligase route)
Step 1 of 1: succinate--CoA ligase (ADP-forming) (EC 6.2.1.5); succinate--CoA ligase (GDP-forming) (EC 6.2.1.4). Genes: sucD (SAMN05421881_10175, A0A1H3GVP3), sucC (SAMN05421881_10176, A0A1H3GX61), sucD (SAMN05421881_102328, A0A1H3I164), sucC (SAMN05421881_102329, A0A1H3I1C3)
  succinate + ATP + CoA = succinyl-CoA + ADP + phosphate [RHEA:17661]
  GTP + succinate + CoA = succinyl-CoA + GDP + phosphate [RHEA:22120]

Sub-pathway: fumarate from succinate (eukaryal route)
Step 1 of 1: succinate dehydrogenase (EC 1.3.5.1). Genes: SAMN05421881_104915 (A0A1H3LHY7)
  a quinone + succinate = fumarate + a quinol [RHEA:40523]

Sub-pathway: (S)-malate from fumarate
Step 1 of 1: fumarate hydratase (EC 4.2.1.2). Genes: fumC (SAMN05421881_104316, A0A1H3KXD2)
  (S)-malate = fumarate + H2O [RHEA:12460]

Not placed at a step:
Other members. Genes: SAMN05421881_104914 (A0A1H3LHV2)
